A KEGG organism pathway
Organism: Pantoea stewartii subsp. stewartii (Prokaryotes > Bacteria > Enterobacteria > Pantoea)
Derived from the reference map by orthology, which does not show that the pathway is active here.

Reaction sequence 1:
Step 1: Pyruvate => (S)-2-Acetolactate. (S)-2-Acetolactate + CO2 <=> 2 Pyruvate (R00226, EC 2.2.1.6). Catalysed by acetolactate synthase I/II/III large subunit: DSJ_01815, DSJ_06165; acetolactate synthase I/III small subunit: DSJ_06170; acetolactate synthase II small subunit: DSJ_01810.
Step 2: (S)-2-Acetolactate <=> 3-Hydroxy-3-methyl-2-oxobutanoic acid (R05071, EC 1.1.1.86). Catalysed by ketol-acid reductoisomerase: DSJ_01785.
Step 3: 3-Hydroxy-3-methyl-2-oxobutanoic acid <=> (R)-2,3-Dihydroxy-3-methylbutanoate. (R)-2,3-Dihydroxy-3-methylbutanoate + NADP+ <=> 3-Hydroxy-3-methyl-2-oxobutanoic acid + NADPH + H+ (R04440, EC 1.1.1.86). Catalysed by ketol-acid reductoisomerase: DSJ_01785.
Alternative to steps 2-3: (S)-2-Acetolactate => (R)-2,3-Dihydroxy-3-methylbutanoate. (R)-2,3-Dihydroxy-3-methylbutanoate + NADP+ <=> (S)-2-Acetolactate + NADPH + H+ (R04439, EC 1.1.1.86). Catalysed by ketol-acid reductoisomerase: DSJ_01785.
Step 4: (R)-2,3-Dihydroxy-3-methylbutanoate => 3-Methyl-2-oxobutanoic acid. (R)-2,3-Dihydroxy-3-methylbutanoate <=> 3-Methyl-2-oxobutanoic acid + H2O (R04441, EC 4.2.1.9). Catalysed by dihydroxy-acid dehydratase: DSJ_01800.
Step 5: 3-Methyl-2-oxobutanoic acid => L-Valine. L-Valine + 2-Oxoglutarate <=> 3-Methyl-2-oxobutanoic acid + L-Glutamate (R01214, EC 2.6.1.42). Catalysed by branched-chain amino acid aminotransferase: DSJ_01805.
Step 6: New starting compound: 2-Oxobutanoate => (S)-2-Aceto-2-hydroxybutanoate. Pyruvate + 2-Oxobutanoate <=> (S)-2-Aceto-2-hydroxybutanoate + CO2 (R08648, EC 2.2.1.6). Catalysed by acetolactate synthase I/II/III large subunit: DSJ_01815, DSJ_06165; acetolactate synthase I/III small subunit: DSJ_06170; acetolactate synthase II small subunit: DSJ_01810.
Step 7: (S)-2-Aceto-2-hydroxybutanoate <=> (R)-3-Hydroxy-3-methyl-2-oxopentanoate (R05069, EC 1.1.1.86). Catalysed by ketol-acid reductoisomerase: DSJ_01785.
Step 8: (R)-3-Hydroxy-3-methyl-2-oxopentanoate <=> (R)-2,3-Dihydroxy-3-methylpentanoate. (R)-2,3-Dihydroxy-3-methylpentanoate + NADP+ <=> (R)-3-Hydroxy-3-methyl-2-oxopentanoate + NADPH + H+ (R05068, EC 1.1.1.86). Catalysed by ketol-acid reductoisomerase: DSJ_01785.
Step 9: (R)-2,3-Dihydroxy-3-methylpentanoate => (S)-3-Methyl-2-oxopentanoic acid. (R)-2,3-Dihydroxy-3-methylpentanoate <=> (S)-3-Methyl-2-oxopentanoic acid + H2O (R05070, EC 4.2.1.9). Catalysed by dihydroxy-acid dehydratase: DSJ_01800.
Step 10: (S)-3-Methyl-2-oxopentanoic acid => L-Isoleucine. L-Isoleucine + 2-Oxoglutarate <=> (S)-3-Methyl-2-oxopentanoic acid + L-Glutamate (R02199, EC 2.6.1.42). Catalysed by branched-chain amino acid aminotransferase: DSJ_01805.

Reaction sequence 2:
Step 1: 3-Methyl-2-oxobutanoic acid + Acetyl-CoA => alpha-Isopropylmalate. alpha-Isopropylmalate + CoA <=> Acetyl-CoA + 3-Methyl-2-oxobutanoic acid + H2O (R01213, EC 2.3.3.13). Catalysed by 2-isopropylmalate synthase: DSJ_06160.
Step 2: alpha-Isopropylmalate <=> (2R,3S)-3-Isopropylmalate. alpha-Isopropylmalate <=> 2-Isopropylmaleate + H2O (R03968, EC 4.2.1.33). Catalysed by 3-isopropylmalate/(R)-2-methylmalate dehydratase large subunit: DSJ_06150; 3-isopropylmalate/(R)-2-methylmalate dehydratase small subunit: DSJ_06145. Then: (2R,3S)-3-Isopropylmalate <=> 2-Isopropylmaleate + H2O (R04001, EC 4.2.1.33). Catalysed by 3-isopropylmalate/(R)-2-methylmalate dehydratase large subunit: DSJ_06150; 3-isopropylmalate/(R)-2-methylmalate dehydratase small subunit: DSJ_06145.
Step 3: (2R,3S)-3-Isopropylmalate => 4-Methyl-2-oxopentanoate. (2R,3S)-3-Isopropylmalate + NAD+ <=> (2S)-2-Isopropyl-3-oxosuccinate + NADH + H+ (R04426, EC 1.1.1.85). Catalysed by 3-isopropylmalate dehydrogenase: DSJ_06155. Then: 4-Methyl-2-oxopentanoate + CO2 <=> (2S)-2-Isopropyl-3-oxosuccinate (R01652). Non-enzymatic.

Reaction sequence 3 (genes listed for only part of it):
Step 1: Pyruvate => (R)-2-Methylmalate. Reaction R07399. No gene is listed for this step.
Step 2: (R)-2-Methylmalate => 2-Methylmaleate. (R)-2-Methylmalate <=> 2-Methylmaleate + H2O (R03896, EC 4.2.1.35). Catalysed by 3-isopropylmalate/(R)-2-methylmalate dehydratase large subunit: DSJ_06150; 3-isopropylmalate/(R)-2-methylmalate dehydratase small subunit: DSJ_06145.
Step 3: 2-Methylmaleate => D-erythro-3-Methylmalate. 2-Methylmaleate + H2O <=> D-erythro-3-Methylmalate (R03898, EC 4.2.1.35). Catalysed by 3-isopropylmalate/(R)-2-methylmalate dehydratase large subunit: DSJ_06150; 3-isopropylmalate/(R)-2-methylmalate dehydratase small subunit: DSJ_06145.
Step 4: D-erythro-3-Methylmalate => 2-Oxobutanoate. 2-Oxobutanoate + CO2 + NADH + H+ <=> D-erythro-3-Methylmalate + NAD+ (R00994, EC 1.1.1.85). Catalysed by 3-isopropylmalate dehydrogenase: DSJ_06155.

Further reactions:
L-Threonine => 2-Oxobutanoate. L-Threonine <=> 2-Oxobutanoate + Ammonia (R00996, EC 4.3.1.19). Catalysed by threonine dehydratase: DSJ_01795, DSJ_19635.
3-Methyl-2-oxobutanoic acid <=> L-Valine. L-Valine + Pyruvate <=> 3-Methyl-2-oxobutanoic acid + L-Alanine (R01215, EC 2.6.1.66). Catalysed by valine--pyruvate aminotransferase: DSJ_00055; alanine-synthesizing transaminase: DSJ_17085.
L-Leucine <=> 4-Methyl-2-oxopentanoate. L-Leucine + 2-Oxoglutarate <=> 4-Methyl-2-oxopentanoate + L-Glutamate (R01090, EC 2.6.1.42). Catalysed by branched-chain amino acid aminotransferase: DSJ_01805.

The pathway described above: Valine, leucine and isoleucine biosynthesis - Pantoea stewartii subsp. stewartii
KEGG pathway pstw00290
Class: Metabolism > Amino acid metabolism

Modules complete in this genome:
Valine/isoleucine biosynthesis, pyruvate => valine / 2-oxobutanoate => isoleucine (M00019)
Isoleucine biosynthesis, threonine => 2-oxobutanoate => isoleucine (M00570)
Leucine biosynthesis, 2-oxoisovalerate => 2-oxoisocaproate (M00432)
